Toluene degradation in Frankia sp. (strain EAN1pec)
Subsystem of Path2Models BMID000000140588, a genome-scale metabolic model of Frankia sp. (strain EAN1pec). It holds 4 reactions and 44 genes.
The model assigns no subsystems; reactions are grouped by the KEGG pathway of their KEGG reaction, so a group may be only a fragment of its pathway. Arrows are two-way because the pipeline did not curate directions.

reaction | equation | compartment | EC | gene rule | PMID
MNXR7592_i: toluene,NADH:oxygen oxidoreductase (1,2-hydroxylating) | H(+) + NADH(2-) + dioxygen + toluene ⇌ toluene-cis-1,2-dihydrodiol + NAD(+) | intracellular | 1.14.12.11 | Franean1_2087 | -
MNXR58015_i: dienelactone hydrolase | H2O + 3-Chloro-2-methyldienelactone ⇌ H(+) + 3-chloro-2-methyl-maleylacetate | intracellular | 3.1.1.45 | Franean1_0608 or Franean1_4124 or Franean1_4876 or Franean1_6096 | -
MNXR10797_i: dienelactone hydrolase | H2O + 2-chloro-5-methyl-dienelactone ⇌ H(+) + 2-chloro-5-methyl-maleylacetate | intracellular | 3.1.1.-, 3.1.1.45 | Franean1_0608 or Franean1_4124 or Franean1_4876 or Franean1_6096 | -
MNXR16220_i: R05599 | H2O + (E)-2-benzylidenesuccinyl-CoA(5-) ⇌ 2-carboxymethyl-3-hydroxyphenylpropionyl-CoA | intracellular | 4.2.1.- | MetaCyc_GHPI_98_MONOMER or MetaCyc_GHPI_352_MONOMER or MetaCyc_GHPI_648_MONOMER or MetaCyc_GHPI_1085_MONOMER or MetaCyc_GHPI_1637_MONOMER or MetaCyc_GHPI_2024_MONOMER or MetaCyc_GHPI_2028_MONOMER or MetaCyc_GHPI_2229_MONOMER or MetaCyc_GHPI_2432_MONOMER or MetaCyc_GHPI_2473_MONOMER or MetaCyc_GHPI_2521_MONOMER or MetaCyc_GHPI_2712_MONOMER or MetaCyc_GHPI_2714_MONOMER or MetaCyc_GHPI_2726_MONOMER or MetaCyc_GHPI_2730_MONOMER or MetaCyc_GHPI_2745_MONOMER or MetaCyc_GHPI_2939_MONOMER or MetaCyc_GHPI_2944_MONOMER or MetaCyc_GHPI_3153_MONOMER or MetaCyc_GHPI_3157_MONOMER or MetaCyc_GHPI_3251_MONOMER or MetaCyc_GHPI_3602_MONOMER or MetaCyc_GHPI_4050_MONOMER or MetaCyc_GHPI_4203_MONOMER or MetaCyc_GHPI_4314_MONOMER or MetaCyc_GHPI_4331_MONOMER or MetaCyc_GHPI_4477_MONOMER or MetaCyc_GHPI_4505_MONOMER or MetaCyc_GHPI_4552_MONOMER or MetaCyc_GHPI_4582_MONOMER or MetaCyc_GHPI_4583_MONOMER or MetaCyc_GHPI_4585_MONOMER or MetaCyc_GHPI_4589_MONOMER or MetaCyc_GHPI_4613_MONOMER or MetaCyc_GHPI_4796_MONOMER or MetaCyc_GHPI_4979_MONOMER or MetaCyc_GHPI_6291_MONOMER or MetaCyc_GHPI_6948_MONOMER or MetaCyc_GHPI_6958_MONOMER | -

Genes: Franean1_2087, Franean1_0608, Franean1_4124, Franean1_4876, Franean1_6096, MetaCyc_GHPI_98_MONOMER, MetaCyc_GHPI_352_MONOMER, MetaCyc_GHPI_648_MONOMER, MetaCyc_GHPI_1085_MONOMER, MetaCyc_GHPI_1637_MONOMER, MetaCyc_GHPI_2024_MONOMER, MetaCyc_GHPI_2028_MONOMER, MetaCyc_GHPI_2229_MONOMER, MetaCyc_GHPI_2432_MONOMER, MetaCyc_GHPI_2473_MONOMER, MetaCyc_GHPI_2521_MONOMER, MetaCyc_GHPI_2712_MONOMER, MetaCyc_GHPI_2714_MONOMER, MetaCyc_GHPI_2726_MONOMER, MetaCyc_GHPI_2730_MONOMER, MetaCyc_GHPI_2745_MONOMER, MetaCyc_GHPI_2939_MONOMER, MetaCyc_GHPI_2944_MONOMER, MetaCyc_GHPI_3153_MONOMER, MetaCyc_GHPI_3157_MONOMER, MetaCyc_GHPI_3251_MONOMER, MetaCyc_GHPI_3602_MONOMER, MetaCyc_GHPI_4050_MONOMER, MetaCyc_GHPI_4203_MONOMER, MetaCyc_GHPI_4314_MONOMER, MetaCyc_GHPI_4331_MONOMER, MetaCyc_GHPI_4477_MONOMER, MetaCyc_GHPI_4505_MONOMER, MetaCyc_GHPI_4552_MONOMER, MetaCyc_GHPI_4582_MONOMER, MetaCyc_GHPI_4583_MONOMER, MetaCyc_GHPI_4585_MONOMER, MetaCyc_GHPI_4589_MONOMER, MetaCyc_GHPI_4613_MONOMER, MetaCyc_GHPI_4796_MONOMER, MetaCyc_GHPI_4979_MONOMER, MetaCyc_GHPI_6291_MONOMER, MetaCyc_GHPI_6948_MONOMER, MetaCyc_GHPI_6958_MONOMER